Organism: Escherichia coli (strain MS 21-1)
Category: Metabolite Pathway / Metabolic
Propagated by homology from SMP0002073

Description:
The pathway begins with the introduction of deoxycytidine into the cytosol, either through a nupG symporter or a nupC symporter. Once inside it is deaminated when reacting with a water molecule, a hydrogen ion and a deoxycytidine deaminase resulting in the release of an ammonium and a deoxyuridine. Deoxyuridine can also be imported through a nupG symporter or a nupC symporter. Deoxyuridine can react with an ATP through a deoxyuridine kinase resulting in the release of a ADP , a hydrogen ion and a dUMP. Deoxyuridine can also react with a phosphate through a uracil phosphorylase resulting in the release of a uracil and a deoxy-alpha-D-ribose 1-phosphate. This compound in turn reacts with a thymine through a thymidine phosphorylase resulting in the release of a phosphate and a thymidine. Thymidine in turn reacts with an ATP through a thymidine kinase resulting in a release of an ADP, a hydrogen ion and a dTMP

Proteins:
D-galactonate dehydratase

Genes in the diagram:
rspA

Compounds and other labels in the diagram:
5-Thymidylic acid; Adenosine diphosphate; Adenosine triphosphate; Ammonium; Deoxycytidine; Deoxyribose 1-phosphate; Deoxyuridine; Hydrogen Ion; Magnesium; Phosphate; Thymidine; Thymine; Uracil; Water

Pathway: Salvage Pathways of Pyrimidine Deoxyribonucleotides (SMP0474788)